Coenzyme A biosynthesis in Basilea psittacipulmonis DSM 24701

Class: Cofactor biosynthesis. Proteins placed by automatic annotation (unreviewed entries).

Sub-pathway: CoA from (R)-pantothenate
Step 1 of 5: pantothenate kinase (EC 2.7.1.33). Genes: coaX (IX83_00475, A0A077DAS0)
  (R)-pantothenate + ATP = (R)-4'-phosphopantothenate + ADP + H(+) [RHEA:16373]
Step 3 of 5: phosphopantothenoylcysteine decarboxylase (EC 4.1.1.36); phosphopantothenate--cysteine ligase (CTP) (EC 6.3.2.5). Genes: coaBC (IX83_05270, A0A077DFA3)
  N-[(R)-4-phosphopantothenoyl]-L-cysteine + H(+) = (R)-4'-phosphopantetheine + CO2 [RHEA:16793]
  (R)-4'-phosphopantothenate + L-cysteine + CTP = N-[(R)-4-phosphopantothenoyl]-L-cysteine + CMP + diphosphate + H(+) [RHEA:19397]
Step 4 of 5: pantetheine-phosphate adenylyltransferase (EC 2.7.7.3). Genes: coaD (IX83_03435, A0A077DG82)
  (R)-4'-phosphopantetheine + ATP + H(+) = 3'-dephospho-CoA + diphosphate [RHEA:19801]
Step 5 of 5: dephospho-CoA kinase (EC 2.7.1.24). Genes: coaE (IX83_06625, A0A077DEA0)
  3'-dephospho-CoA + ATP = ADP + CoA + H(+) [RHEA:18245]
